Coenzyme A biosynthesis in Cytobacillus kochii

Class: Cofactor biosynthesis. Proteins placed by automatic annotation (unreviewed entries).

Sub-pathway: CoA from (R)-pantothenate
Step 1 of 5: pantothenate kinase (EC 2.7.1.33). Genes: coaA (CKF48_04680, A0A248TEQ9), coaX (CKF48_10445, A0A248THL0)
  (R)-pantothenate + ATP = (R)-4'-phosphopantothenate + ADP + H(+) [RHEA:16373]
Step 3 of 5: phosphopantothenoylcysteine decarboxylase (EC 4.1.1.36); phosphopantothenate--cysteine ligase (CTP) (EC 6.3.2.5). Genes: coaBC (CKF48_00865, A0A248TCW1)
  N-[(R)-4-phosphopantothenoyl]-L-cysteine + H(+) = (R)-4'-phosphopantetheine + CO2 [RHEA:16793]
  (R)-4'-phosphopantothenate + L-cysteine + CTP = N-[(R)-4-phosphopantothenoyl]-L-cysteine + CMP + diphosphate + H(+) [RHEA:19397]
Step 4 of 5: pantetheine-phosphate adenylyltransferase (EC 2.7.7.3). Genes: coaD (CKF48_01205, A0A248TD50)
  (R)-4'-phosphopantetheine + ATP + H(+) = 3'-dephospho-CoA + diphosphate [RHEA:19801]
Step 5 of 5: dephospho-CoA kinase (EC 2.7.1.24). Genes: coaE (CKF48_16530, A0A248TKY1)
  3'-dephospho-CoA + ATP = ADP + CoA + H(+) [RHEA:18245]
